Clusters of the STRING functional association network
Organism: Equus caballus
Each line gives the genes, then the name.

PIRT, STARD10, STARD7, YIPF6, STARD4 -> In StAR and phosphatidylcholine transfer protein
STXBP4, MMD, TTLL9, ANKFN1, PCTP, STARD13 -> Mixed, incl. Hly-III, and SAM domain (Sterile alpha motif)
SCPEP1, DGKE, TTLL6, C11H17orf67, SNX11, AKAP1 -> Mixed, incl. Sorting nexin-10/11, and Serine carboxypeptidase, serine active site
ZNF772, ARMC6, PRXL2B, ZNF773, LRTM2, KLHDC4, FBXL14, BANK1, SLC39A8, ERC1, DBN1, TMEM265, TMEM234, NINJ2, ZNF185, ZNF304, ZFPL1 -> Mostly uncharacterized, incl. Ninjurin, and DBB domain
ZNF772, ZNF773, LRTM2, FBXL14, BANK1, SLC39A8, NINJ2, ZNF304 -> Mixed, incl. Ninjurin, and DBB domain
ARMC6, KLHDC4, TMEM265, TMEM234, ZNF185 -> Mixed, incl. Kelch motif, and CD225/Dispanin family
LOC100069580, LLPH, F7BYE9_HORSE, RFX8, ENSECAP00000024703, OR11A1, SHISAL1, LOC100055558, LOC100146690, TUSC1, ENSECAP00000044099 -> Mostly uncharacterized, incl. Coiled-coil domain-containing protein 89-like, and FAM3 family
LLPH, F7BYE9_HORSE, RFX8, SHISAL1, TUSC1, ENSECAP00000044099 -> Mixed, incl. Coiled-coil domain-containing protein 89-like, and FAM3 family
TOP2A, ASPM, CENPF, NUSAP1, LOC111770572 -> Mixed, incl. TopoisomeraseII, and IQ calmodulin-binding motif
F6X4P1_HORSE, F6ZTF8_HORSE, F6TCS4_HORSE, LOC100630750, ENSECAP00000027151, ENSECAP00000028176, ENSECAP00000032148, TNRC6B, ENSECAP00000035200, ENSECAP00000037402, ENSECAP00000038743, ENSECAP00000039120, ENSECAP00000039211, ENSECAP00000040298, ENSECAP00000040728, ENSECAP00000041402, ENSECAP00000043636, ENSECAP00000044218, ENSECAP00000046671, ENSECAP00000047708, ZNF365, ENSECAP00000050467 -> KRAB domain superfamily, and Argonaute hook
F6X4P1_HORSE, F6ZTF8_HORSE, F6TCS4_HORSE, ENSECAP00000028176, ENSECAP00000032148, TNRC6B, ENSECAP00000035200, ENSECAP00000037402, ENSECAP00000038743, ENSECAP00000039120, ENSECAP00000039211, ENSECAP00000040298, ENSECAP00000040728, ENSECAP00000043636, ENSECAP00000044218, ENSECAP00000047708, ENSECAP00000050467 -> KRAB domain superfamily, and Argonaute hook
ENSECAP00000032148, ENSECAP00000035200, ENSECAP00000037402, ENSECAP00000038743, ENSECAP00000039120, ENSECAP00000039211, ENSECAP00000040298, ENSECAP00000040728, ENSECAP00000043636, ENSECAP00000044218, ENSECAP00000047708, ENSECAP00000050467 -> Domain in high mobilty group proteins HMG14 and HMG 17, and KRAB domain superfamily
ENSECAP00000038743, ENSECAP00000039120, ENSECAP00000039211, ENSECAP00000043636, ENSECAP00000044218, ENSECAP00000050467 -> Domain in high mobilty group proteins HMG14 and HMG 17, and KRAB domain superfamily
F6X4P1_HORSE, F6ZTF8_HORSE, F6TCS4_HORSE, ENSECAP00000028176, TNRC6B -> Mixed, incl. Argonaute hook, and Aspirin ADME
LOC100630750, ENSECAP00000027151, ENSECAP00000041402, ENSECAP00000046671, ZNF365 -> Mixed, incl. Positive regulation of toll-like receptor 9 signaling pathway, and Dendrite arborization
KRTAP24-1, F6TZH6_HORSE, LOC100067256, LOC100067230, LOC100067281, F6T375_HORSE, KRTAP27-1, KRTAP15-1, KRT27, DENND10, LOC111770765, FUOM, ENSECAP00000024213, LOC100065039, LOC111770764, ENSECAP00000026458, LOC100053581, LOC100630522, LOC106782625, LOC100065192, LOC100053358, ENSECAP00000031611, ENSECAP00000032114, KRT74, LOC111770797, LOC100065223, LOC100629761, KRTAP11-1, LOC100053409, ENSECAP00000041538, LOC100629732, ENSECAP00000042783, LOC100065103, ENSECAP00000043955, ENSECAP00000045246, LOC100064553 -> Mixed, incl. PMG protein, and Keratin-associated protein
KRTAP24-1, F6TZH6_HORSE, LOC100067256, LOC100067230, KRTAP27-1, KRTAP15-1, KRT27, DENND10, LOC111770765, FUOM, LOC100065039, LOC111770764, ENSECAP00000026458, LOC100053581, LOC100630522, LOC106782625, LOC100065192, LOC100053358, ENSECAP00000031611, ENSECAP00000032114, KRT74, LOC111770797, LOC100065223, LOC100629761, KRTAP11-1, LOC100053409, ENSECAP00000041538, LOC100629732, ENSECAP00000042783, ENSECAP00000045246, LOC100064553 -> Mixed, incl. PMG protein, and Keratin, high-sulphur matrix protein
KRTAP24-1, LOC100067230, KRTAP27-1, KRTAP15-1, KRT27, LOC111770765, LOC100065039, LOC111770764, ENSECAP00000026458, LOC100053581, LOC100630522, LOC106782625, LOC100065192, LOC100053358, ENSECAP00000031611, ENSECAP00000032114, KRT74, LOC100065223, LOC100629761, KRTAP11-1, LOC100053409, ENSECAP00000041538, LOC100629732, ENSECAP00000042783, ENSECAP00000045246, LOC100064553 -> Mixed, incl. PMG protein, and Keratin, high-sulphur matrix protein
KRTAP24-1, KRTAP27-1, KRTAP15-1, LOC111770765, LOC100065039, LOC111770764, ENSECAP00000026458, LOC100630522, LOC100065192, LOC100053358, ENSECAP00000032114, LOC100065223, KRTAP11-1, LOC100053409, ENSECAP00000041538, ENSECAP00000045246, LOC100064553 -> PMG protein, and Keratin-associated protein 8-1
KRTAP24-1, KRTAP27-1, KRTAP15-1, LOC111770765, LOC111770764, LOC100630522, LOC100053358, ENSECAP00000032114, KRTAP11-1, LOC100053409, ENSECAP00000041538, LOC100064553 -> PMG protein, and Keratin-associated protein 8-1
LOC111770765, LOC111770764, LOC100630522, LOC100053358, KRTAP11-1, LOC100064553 -> Mixed, incl. Keratin-associated protein 8-1, and PMG protein
KRT27, LOC100053581, ENSECAP00000031611, KRT74, LOC100629761, LOC100629732, ENSECAP00000042783 -> Mixed, incl. Keratin, high-sulphur matrix protein, and Keratin filament binding
LOC100053832, KRT81, CUTC, DSG4, KRT82, NFAM1, KRT28, KRT75, APCDD1, SP6, KRT37, KRT25, LOC100066813, C7H11orf54, KRT33A, KRT83, EPS8L3, LIPH, CALCOCO1, HOXC13, PRSS53, CEP295, TCHHL1 -> Mixed, incl. Intermediate filament protein, and Regulation of odontogenesis
LOC100053832, KRT81, CUTC, KRT82, NFAM1, KRT28, KRT75, SP6, KRT37, KRT25, LOC100066813, KRT33A, KRT83, CALCOCO1, HOXC13, PRSS53, TCHHL1 -> Mixed, incl. Intermediate filament protein, and Calcium binding and coiled-coil domain-like
LOC100053832, CUTC, KRT82, KRT75, SP6, KRT25, KRT33A, KRT83, CALCOCO1, HOXC13, PRSS53, TCHHL1 -> Mixed, incl. Keratin, type II, and Calcium binding and coiled-coil domain-like
CUTC, KRT83, CALCOCO1, HOXC13, PRSS53, TCHHL1 -> Mixed, incl. Calcium binding and coiled-coil domain-like, and Hox protein A13 N terminal
KRT81, NFAM1, KRT28, KRT37, LOC100066813 -> Keratin, type I, and Positive regulation of B cell receptor signaling pathway
DSG4, APCDD1, C7H11orf54, EPS8L3, LIPH, CEP295 -> Mixed, incl. APCDD1 domain, and ALMS motif
F7E3Y1_HORSE, F6QTP9_HORSE, F6QLF5_HORSE, F6SVI3_HORSE, F6ZTH3_HORSE, LOC102149836, F7C9U5_HORSE, LOC102149876, ENSECAP00000039326, ENSECAP00000043069, KRTAP4-6, LOC102148040 -> Keratin
F6QLF5_HORSE, F6SVI3_HORSE, LOC102149876, ENSECAP00000039326, ENSECAP00000043069, LOC102148040 -> Keratin
LAMB4, SV2C, LOC100064462, SV2A, SV2B -> Synaptic vesicle protein SV2, and Laminin IV type B
OR5R1, ZBTB9, LOC106781432, GPR31, GPALPP1, KRT40, LY6G5C, CCDC82, GPANK1, ZBTB22, LRRC2, LOC111776044, ENSECAP00000041316, C6orf47 -> Mostly uncharacterized, incl. Free fatty acid receptors, and Domain of unknown function DUF4211
LOC106781432, GPALPP1, KRT40, CCDC82, LRRC2 -> Mixed, incl. Domain of unknown function DUF4211, and Keratin, type I
ZBTB9, GPR31, LY6G5C, GPANK1, ZBTB22, ENSECAP00000041316, C6orf47 -> Mixed, incl. Free fatty acid receptors, and G-patch domain
ZNF250, CYSRT1, F7DIE1_HORSE, KPRP, SAMD14, LOC100051301, PPP1R9B, C25H9orf152, F6ZYK6_HORSE, LOC100061178, GOLIM4, CNFN, CRNN, ADAMTS20, SCEL, LOC111773394, ENSECAP00000032102, C1orf68, C6orf132, PRR9, C28H12orf75, C14H5orf46, LOC100055773, LOC100055814, SPRR2G, LOC100055904, LOC102148609 -> Mixed, incl. Late cornified envelope , and Neurabin-like family
F7DIE1_HORSE, C25H9orf152, LOC100061178, GOLIM4, CNFN, SCEL, LOC111773394, ENSECAP00000032102, C6orf132, C28H12orf75, LOC100055773, LOC100055814, SPRR2G, LOC100055904, LOC102148609 -> Mixed, incl. Late cornified envelope , and Cornifin (SPRR) family
LOC100061178, CNFN, ENSECAP00000032102, SPRR2G, LOC100055904 -> Late cornified envelope protein, and Cornifin (SPRR) family
C25H9orf152, GOLIM4, SCEL, C6orf132, C28H12orf75, LOC100055814 -> Mixed, incl. Domain of unknown function (DUF4682), and Late cornified envelope protein
ZNF250, CYSRT1, KPRP, SAMD14, LOC100051301, PPP1R9B, F6ZYK6_HORSE, CRNN, ADAMTS20, C1orf68, PRR9, C14H5orf46 -> Mixed, incl. Neurabin-like family, and GON domain
KPRP, SAMD14, PPP1R9B, CRNN, ADAMTS20 -> Neurabin-like family, and GON domain
